Carbohydrate-active enzymes of one genome, by CAZy family (locus or protein name [GenBank protein]).
Glycoside Hydrolases (GH) in 22 proteins; GlycosylTransferases (GT) in 15 proteins; Polysaccharide Lyases (PL) in 2 proteins; Carbohydrate Esterases (CE) in 2 proteins; Carbohydrate-Binding Modules (CBM) in 3 proteins

GH1
  NCTC8304_00496 (BglA) [SQG96377.1]
  NCTC8304_01586 (LacG) [SQG97422.1]
  NCTC8304_01254 (GmuD) [SQG97112.1]
GH2
  NCTC8304_01246 (LacZ) [SQG97104.1]
GH13
  NCTC8304_01629 (DexB) [SQG97463.1]
  NCTC8304_01718 (DexS) [SQG97548.1]
GH18
  NCTC8304_01495 (EndoS) [SQG97338.1]
GH23
  NCTC8304_00877 [SQG96741.1]
GH25
  NCTC8304_00516 (Amid_1) [SQG96396.1]
GH32
  NCTC8304_01497 (ScrB) [SQG97340.1]
GH38
  NCTC8304_01258 (MngB) [SQG97116.1]
GH73
  NCTC8304_01462 (Amid_2) [SQG97305.1]
  NCTC8304_01000 (LytG) [SQG96861.1]
  NCTC8304_00687 (Mur1.2) [SQG96561.1]
  NCTC8304_00686 [SQG96560.1]
GH77
  NCTC8304_01068 (MalQ) [SQG96929.1]
GH84
  NCTC8304_01255 (HyL) [SQG97113.1]
GH88
  NCTC8304_00537 (UgL) [SQG96416.1]
GH125
  NCTC8304_01257 [SQG97115.1]
GHnc
  NCTC8304_01369 [SQG97214.1]
  NCTC8304_01795 (IsaA) [SQG97625.1]
GT2
  NCTC8304_00444 (YfdH) [SQG96326.1]
  NCTC8304_00624 [SQG96501.1]
  NCTC8304_01804 (HasA) [SQG97634.1]
  NCTC8304_00621 (HyaD) [SQG96498.1]
  NCTC8304_00618 (RgpbC) [SQG96495.1]
GT4
  NCTC8304_00617 (RgpaC) [SQG96494.1]
  NCTC8304_00450 (YwaG) [SQG96332.1]
  NCTC8304_00449 [SQG96331.1]
GT28
  NCTC8304_01200 (MurG) [SQG97059.1]
GT35
  NCTC8304_01067 (GlgP) [SQG96928.1]
GT51
  NCTC8304_01688 (PonA) [SQG97520.1]
  NCTC8304_00129 (PbpD) [SQG96023.1]
  NCTC8304_01306 (Pbp1A) [SQG97152.1]
GT81
  NCTC8304_00478 [SQG96359.1]
GT119
  NCTC8304_00522 (FtsW) [SQG96402.1]
PL12
  NCTC8304_00533 [SQG96412.1]
PL16
  NCTC8304_01007 [SQG96868.1]
CE4
  NCTC8304_01121 (DeadD) [SQG96982.1]
CE9
  NCTC8304_01341 (NagA) [SQG97186.1]
CBM41+CBM41+CBM48+GH13
  NCTC8304_01628 (PulA) [SQG97462.1]
CBM50
  NCTC8304_00410 [SQG96292.1]

The entry described above is Streptococcus pyogenes NCTC8304.